Lipid metabolism > glycerolipid metabolism > phosphatidylethanolamine biosynthesis > CDP-ethanolamine pathway > aminoalcohol phosphotransferase
Lotus japonicus, MapMan bin assignment (MapMan store resource 543)

Identifier: 5.2.4.1.4
Parent bin: Lipid metabolism > glycerolipid metabolism > phosphatidylethanolamine biosynthesis > CDP-ethanolamine pathway

Genes assigned to this bin (1):
- lotjagi2g1v0286100
